# Caspase-7 (Caspase-3, Casp3, UniProt Q62993)

Organism: Rattus norvegicus
EC: 3.4.22.56

## Reactions catalysed
Methyl-S-Cysteinylglycine + Water => Methyl-S-cystein + Glycine
Cysteinylglycine + Water => L-Cysteine + Glycine

## Regulation
Caspase-7 activates (+) [ICAD:CAD protein]
Caspase-8 activates (+) Caspase-7
Caspase-10 activates (+) Caspase-7
Caspase-7 activates (+) Mitogen-activated protein kinase kinase kinase 1 with phosphate

## Function
Involved in the activation cascade of caspases responsible for apoptosis execution. At the onset of apoptosis it proteolytically cleaves poly(ADP-ribose) polymerase (PARP) at a '216-Asp-|-Gly-217' bond. Cleaves and activates sterol regulatory element binding proteins (SREBPs) between the basic helix-loop-helix leucine zipper domain and the membrane attachment domain. Cleaves and activates caspase-6, -7 and -9. Triggers cell adhesion in sympathetic neurons through RET cleavage (By similarity).